Ribosome - Ziziphus jujuba (Chinese jujube) (part 2 of 4)
KEGG pathway zju03010
Organism: Ziziphus jujuba (Chinese jujube) (Eukaryotes > Plants > Eudicots > Buckthorn family)
Genes are placed on KEGG's reference pathway by orthology. The organism may not use every step.

[Genes]
  132801308: 5S ribosomal RNA [K01981]
  132801309: 5S ribosomal RNA [K01981]
  132801310: 5S ribosomal RNA [K01981]
  132801311: 5S ribosomal RNA [K01981]
  132801312: 5S ribosomal RNA [K01981]
  132801313: 5S ribosomal RNA [K01981]
  132801314: 5S ribosomal RNA [K01981]
  132801315: 5S ribosomal RNA [K01981]
  132801316: 5S ribosomal RNA [K01981]
  132801317: 5S ribosomal RNA [K01981]
  132801318: 5S ribosomal RNA [K01981]
  132801319: 5S ribosomal RNA [K01981]
  132801320: 5S ribosomal RNA [K01981]
  132801321: 5S ribosomal RNA [K01981]
  132801322: 5S ribosomal RNA [K01981]
  132801323: 5S ribosomal RNA [K01981]
  132801324: 5S ribosomal RNA [K01981]
  132801325: 5S ribosomal RNA [K01981]
  132801326: 5S ribosomal RNA [K01981]
  132801327: 5S ribosomal RNA [K01981]
  132801328: 5S ribosomal RNA [K01981]
  132801329: 5S ribosomal RNA [K01981]
  132801330: 5S ribosomal RNA [K01981]
  132801331: 5S ribosomal RNA [K01981]
  132801332: 5S ribosomal RNA [K01981]
  132801333: 5S ribosomal RNA [K01981]
  132801334: 5S ribosomal RNA [K01981]
  132801335: 5S ribosomal RNA [K01981]
  132801336: 5S ribosomal RNA [K01981]
  132801337: 5S ribosomal RNA [K01981]
  132801338: 5S ribosomal RNA [K01981]
  132801339: 5S ribosomal RNA [K01981]
  132801340: 5S ribosomal RNA [K01981]
  132801341: 5S ribosomal RNA [K01981]
  132801342: 5S ribosomal RNA [K01981]
  132801343: 5S ribosomal RNA [K01981]
  132801344: 5S ribosomal RNA [K01981]
  132801345: 5S ribosomal RNA [K01981]
  132801346: 5S ribosomal RNA [K01981]
  132801347: 5S ribosomal RNA [K01981]
  132801348: 5S ribosomal RNA [K01981]
  132801349: 5S ribosomal RNA [K01981]
  132801350: 5S ribosomal RNA [K01981]
  132801351: 5S ribosomal RNA [K01981]
  132801352: 5S ribosomal RNA [K01981]
  132801353: 5S ribosomal RNA [K01981]
  132801354: 5S ribosomal RNA [K01981]
  132801355: 5S ribosomal RNA [K01981]
  132801356: 5S ribosomal RNA [K01981]
  132801357: 5S ribosomal RNA [K01981]
  132801358: 5S ribosomal RNA [K01981]
  132801359: 5S ribosomal RNA [K01981]
  132801360: 5S ribosomal RNA [K01981]
  132801361: 5S ribosomal RNA [K01981]
  132801362: 5S ribosomal RNA [K01981]
  132801363: 5S ribosomal RNA [K01981]
  132801364: 5S ribosomal RNA [K01981]
  132801365: 5S ribosomal RNA [K01981]
  132801366: 5S ribosomal RNA [K01981]
  132801367: 5S ribosomal RNA [K01981]
  132801368: 5S ribosomal RNA [K01981]
  132801369: 5S ribosomal RNA [K01981]
  132801370: 5S ribosomal RNA [K01981]
  132801371: 5S ribosomal RNA [K01981]
  132801372: 5S ribosomal RNA [K01981]
  132801373: 5S ribosomal RNA [K01981]
  132801374: 5S ribosomal RNA [K01981]
  132801375: 5S ribosomal RNA [K01981]
  132801376: 5S ribosomal RNA [K01981]
  132801377: 5S ribosomal RNA [K01981]
  132801378: 5S ribosomal RNA [K01981]
  132801379: 5S ribosomal RNA [K01981]
  132801380: 5S ribosomal RNA [K01981]
  132801381: 5S ribosomal RNA [K01981]
  132801382: 5S ribosomal RNA [K01981]
  132801383: 5S ribosomal RNA [K01981]
  132801384: 5S ribosomal RNA [K01981]
  132801385: 5S ribosomal RNA [K01981]
  132801386: 5S ribosomal RNA [K01981]
  132801387: 5S ribosomal RNA [K01981]
  132801388: 5S ribosomal RNA [K01981]
  132801389: 5S ribosomal RNA [K01981]
  132801390: 5S ribosomal RNA [K01981]
  132801391: 5S ribosomal RNA [K01981]
  132801392: 5S ribosomal RNA [K01981]
  132801393: 5S ribosomal RNA [K01981]
  132801394: 5S ribosomal RNA [K01981]
  132801395: 5S ribosomal RNA [K01981]
  132801396: 5S ribosomal RNA [K01981]
  132801397: 5S ribosomal RNA [K01981]
  132801398: 5S ribosomal RNA [K01981]
  132801399: 5S ribosomal RNA [K01981]
  132801400: 5S ribosomal RNA [K01981]
  132801401: 5S ribosomal RNA [K01981]
  132801402: 5S ribosomal RNA [K01981]
  132801403: 5S ribosomal RNA [K01981]
  132801404: 5S ribosomal RNA [K01981]
  132801405: 5S ribosomal RNA [K01981]
  132801406: 5S ribosomal RNA [K01981]
  132801407: 5S ribosomal RNA [K01981]
  132801408: 5S ribosomal RNA [K01981]
  132801409: 5S ribosomal RNA [K01981]
  132801410: 5S ribosomal RNA [K01981]
  132801411: 5S ribosomal RNA [K01981]
  132801412: 5S ribosomal RNA [K01981]
  132801413: 5S ribosomal RNA [K01981]
  132801414: 5S ribosomal RNA [K01981]
  132801415: 5S ribosomal RNA [K01981]
  132801416: 5S ribosomal RNA [K01981]
  132801417: 5S ribosomal RNA [K01981]
  132801418: 5S ribosomal RNA [K01981]
  132801419: 5S ribosomal RNA [K01981]
  132801420: 5S ribosomal RNA [K01981]
  132801421: 5S ribosomal RNA [K01981]
  132801422: 5S ribosomal RNA [K01981]
  132801423: 5S ribosomal RNA [K01981]
  132801424: 5S ribosomal RNA [K01981]
  132801425: 5S ribosomal RNA [K01981]
  132801426: 5S ribosomal RNA [K01981]
  132801427: 5S ribosomal RNA [K01981]
  132801428: 5S ribosomal RNA [K01981]
  132801429: 5S ribosomal RNA [K01981]
  132801430: 5S ribosomal RNA [K01981]
  132801431: 5S ribosomal RNA [K01981]
  132801432: 5S ribosomal RNA [K01981]
  132801433: 5S ribosomal RNA [K01981]
  132801434: 5S ribosomal RNA [K01981]
  132801435: 5S ribosomal RNA [K01981]
  132801436: 5S ribosomal RNA [K01981]
  132801437: 5S ribosomal RNA [K01981]
  132801438: 5S ribosomal RNA [K01981]
  132801439: 5S ribosomal RNA [K01981]
  132801440: 5S ribosomal RNA [K01981]
  132801441: 5S ribosomal RNA [K01981]
  132801442: 5S ribosomal RNA [K01981]
  132801443: 5S ribosomal RNA [K01981]
  132801444: 5S ribosomal RNA [K01981]
  132801445: 5S ribosomal RNA [K01981]
  132801446: 5S ribosomal RNA [K01981]
  132801447: 5S ribosomal RNA [K01981]
  132801448: 5S ribosomal RNA [K01981]
  132801449: 5S ribosomal RNA [K01981]
  132801450: 5S ribosomal RNA [K01981]
  132801451: 5S ribosomal RNA [K01981]
  132801452: 5S ribosomal RNA [K01981]
  132801453: 5S ribosomal RNA [K01981]
  132801454: 5S ribosomal RNA [K01981]
  132801455: 5S ribosomal RNA [K01981]
  132801456: 5S ribosomal RNA [K01981]
  132801457: 5S ribosomal RNA [K01981]
  132801458: 5S ribosomal RNA [K01981]
  132801459: 5S ribosomal RNA [K01981]
  132801460: 5S ribosomal RNA [K01981]
  132801461: 5S ribosomal RNA [K01981]
  132801462: 5S ribosomal RNA [K01981]
  132801463: 5S ribosomal RNA [K01981]
  132801464: 5S ribosomal RNA [K01981]
  132801465: 5S ribosomal RNA [K01981]
  132801466: 5S ribosomal RNA [K01981]
  132801467: 5S ribosomal RNA [K01981]
  132801468: 5S ribosomal RNA [K01981]
  132801469: 5S ribosomal RNA [K01981]
  132801470: 5S ribosomal RNA [K01981]
  132801471: 5S ribosomal RNA [K01981]
  132801472: 5S ribosomal RNA [K01981]
  132801473: 5S ribosomal RNA [K01981]
  132801474: 5S ribosomal RNA [K01981]
  132801475: 5S ribosomal RNA [K01981]
  132801476: 5S ribosomal RNA [K01981]
  132801477: 5S ribosomal RNA [K01981]
  132801478: 5S ribosomal RNA [K01981]
  132801479: 5S ribosomal RNA [K01981]
  132801480: 5S ribosomal RNA [K01981]
  132801481: 5S ribosomal RNA [K01981]
  132801482: 5S ribosomal RNA [K01981]
  132801483: 5S ribosomal RNA [K01981]
  132801484: 5S ribosomal RNA [K01981]
  132801485: 5S ribosomal RNA [K01981]
  132801486: 5S ribosomal RNA [K01981]
  132801487: 5S ribosomal RNA [K01981]
  132801488: 5S ribosomal RNA [K01981]
  132801489: 5S ribosomal RNA [K01981]
  132801490: 5S ribosomal RNA [K01981]
  132801491: 5S ribosomal RNA [K01981]
  132801492: 5S ribosomal RNA [K01981]
  132801493: 5S ribosomal RNA [K01981]
  132801494: 5S ribosomal RNA [K01981]
  132801495: 5S ribosomal RNA [K01981]
  132801496: 5S ribosomal RNA [K01981]
  132801497: 5S ribosomal RNA [K01981]
  132801498: 5S ribosomal RNA [K01981]
  132801499: 5S ribosomal RNA [K01981]
  132801500: 5S ribosomal RNA [K01981]
  132801501: 5S ribosomal RNA [K01981]
  132801502: 5S ribosomal RNA [K01981]
  132801503: 5S ribosomal RNA [K01981]
  132801504: 5S ribosomal RNA [K01981]
  132801505: 5S ribosomal RNA [K01981]
  132801506: 5S ribosomal RNA [K01981]
  132801507: 5S ribosomal RNA [K01981]
  132801508: 5S ribosomal RNA [K01981]
  132801509: 5S ribosomal RNA [K01981]
  132801510: 5S ribosomal RNA [K01981]
  132801511: 5S ribosomal RNA [K01981]
  132801512: 5S ribosomal RNA [K01981]
  132801513: 5S ribosomal RNA [K01981]
  132801514: 5S ribosomal RNA [K01981]
  132801515: 5S ribosomal RNA [K01981]
  132801516: 5S ribosomal RNA [K01981]
  132801517: 5S ribosomal RNA [K01981]
  132801518: 5S ribosomal RNA [K01981]
  132801519: 5S ribosomal RNA [K01981]
  132801520: 5S ribosomal RNA [K01981]
  132801521: 5S ribosomal RNA [K01981]
  132801522: 5S ribosomal RNA [K01981]
  132801523: 5S ribosomal RNA [K01981]
  132801524: 5S ribosomal RNA [K01981]
  132801525: 5S ribosomal RNA [K01981]
  132801526: 5S ribosomal RNA [K01981]
  132801527: 5S ribosomal RNA [K01981]
  132801528: 5S ribosomal RNA [K01981]
  132801529: 5S ribosomal RNA [K01981]
  132801530: 5S ribosomal RNA [K01981]
  132801531: 5S ribosomal RNA [K01981]
  132801532: 5S ribosomal RNA [K01981]
  132801533: 5S ribosomal RNA [K01981]
  132801534: 5S ribosomal RNA [K01981]
  132801535: 5S ribosomal RNA [K01981]
  132801536: 5S ribosomal RNA [K01981]
  132801537: 5S ribosomal RNA [K01981]
  132801538: 5S ribosomal RNA [K01981]
  132801539: 5S ribosomal RNA [K01981]
  132801540: 5S ribosomal RNA [K01981]
  132801541: 5S ribosomal RNA [K01981]
  132801542: 5S ribosomal RNA [K01981]
  132801543: 5S ribosomal RNA [K01981]
  132801544: 5S ribosomal RNA [K01981]
  132801545: 5S ribosomal RNA [K01981]
  132801546: 5S ribosomal RNA [K01981]
  132801547: 5S ribosomal RNA [K01981]
  132801548: 5S ribosomal RNA [K01981]
  132801549: 5S ribosomal RNA [K01981]
  132801550: 5S ribosomal RNA [K01981]
  132801551: 5S ribosomal RNA [K01981]
  132801552: 5S ribosomal RNA [K01981]
  132801553: 5S ribosomal RNA [K01981]
  132801554: 5S ribosomal RNA [K01981]
  132801555: 5S ribosomal RNA [K01981]
  132801556: 5S ribosomal RNA [K01981]
  132801557: 5S ribosomal RNA [K01981]
  132801558: 5S ribosomal RNA [K01981]
  132801559: 5S ribosomal RNA [K01981]
  132801560: 5S ribosomal RNA [K01981]
  132801561: 5S ribosomal RNA [K01981]
  132801562: 5S ribosomal RNA [K01981]
  132801563: 5S ribosomal RNA [K01981]
  132801564: 5S ribosomal RNA [K01981]
  132801565: 5S ribosomal RNA [K01981]
  132801566: 5S ribosomal RNA [K01981]
  132801567: 5S ribosomal RNA [K01981]
  132801568: 5S ribosomal RNA [K01981]
  132801569: 5S ribosomal RNA [K01981]
  132801570: 5S ribosomal RNA [K01981]
  132801571: 5S ribosomal RNA [K01981]
  132801572: 5S ribosomal RNA [K01981]
  132801573: 5S ribosomal RNA [K01981]
  132801574: 5S ribosomal RNA [K01981]
  132801575: 5S ribosomal RNA [K01981]
  132801576: 5S ribosomal RNA [K01981]
  132801577: 5S ribosomal RNA [K01981]
  132801578: 5S ribosomal RNA [K01981]
  132801579: 5S ribosomal RNA [K01981]
  132801580: 5S ribosomal RNA [K01981]
  132801581: 5S ribosomal RNA [K01981]
  132801582: 5S ribosomal RNA [K01981]
  132801583: 5S ribosomal RNA [K01981]
  132801584: 5S ribosomal RNA [K01981]
  132801585: 5S ribosomal RNA [K01981]
  132801586: 5S ribosomal RNA [K01981]
  132801587: 5S ribosomal RNA [K01981]
  132801588: 5S ribosomal RNA [K01981]
  132801589: 5S ribosomal RNA [K01981]
  132801590: 5S ribosomal RNA [K01981]
  132801591: 5S ribosomal RNA [K01981]
  132801592: 5S ribosomal RNA [K01981]
  132801593: 5S ribosomal RNA [K01981]
  132801594: 5S ribosomal RNA [K01981]
  132801596: 5S ribosomal RNA [K01981]
  132801597: 5S ribosomal RNA [K01981]
  132801598: 5S ribosomal RNA [K01981]
  132801599: 5S ribosomal RNA [K01981]
  132801600: 5S ribosomal RNA [K01981]
  132801601: 5S ribosomal RNA [K01981]
  132801602: 5S ribosomal RNA [K01981]
  132801603: 5S ribosomal RNA [K01981]
  132801604: 5S ribosomal RNA [K01981]
  132801605: 5S ribosomal RNA [K01981]
  132801606: 5S ribosomal RNA [K01981]
  132801607: 5S ribosomal RNA [K01981]
  132801608: 5S ribosomal RNA [K01981]
  132801609: 5S ribosomal RNA [K01981]
  132801610: 5S ribosomal RNA [K01981]
  132801611: 5S ribosomal RNA [K01981]
  132801612: 5S ribosomal RNA [K01981]
  132801613: 5S ribosomal RNA [K01981]
  132801614: 5S ribosomal RNA [K01981]
  132801615: 5S ribosomal RNA [K01981]
  132801616: 5S ribosomal RNA [K01981]
  132801617: 5S ribosomal RNA [K01981]
  132801618: 5S ribosomal RNA [K01981]
  132801619: 5S ribosomal RNA [K01981]
  132801620: 5S ribosomal RNA [K01981]
  132801621: 5S ribosomal RNA [K01981]
  132801622: 5S ribosomal RNA [K01981]
  132801623: 5S ribosomal RNA [K01981]
  132801624: 5S ribosomal RNA [K01981]
  132801625: 5S ribosomal RNA [K01981]
  132801626: 5S ribosomal RNA [K01981]
  132801627: 5S ribosomal RNA [K01981]
  132801628: 5S ribosomal RNA [K01981]
  132801629: 5S ribosomal RNA [K01981]
  132801630: 5S ribosomal RNA [K01981]
  132801631: 5S ribosomal RNA [K01981]
  132801632: 5S ribosomal RNA [K01981]
  132801633: 5S ribosomal RNA [K01981]
  132801634: 5S ribosomal RNA [K01981]
  132801635: 5S ribosomal RNA [K01981]
  132801636: 5S ribosomal RNA [K01981]
  132801637: 5S ribosomal RNA [K01981]
  132801638: 5S ribosomal RNA [K01981]
  132801639: 5S ribosomal RNA [K01981]
  132801640: 5S ribosomal RNA [K01981]
  132801641: 5S ribosomal RNA [K01981]
  132801642: 5S ribosomal RNA [K01981]
  132801643: 5S ribosomal RNA [K01981]
  132801644: 5S ribosomal RNA [K01981]
  132801645: 5S ribosomal RNA [K01981]
  132801646: 5S ribosomal RNA [K01981]
  132801647: 5S ribosomal RNA [K01981]
  132801648: 5S ribosomal RNA [K01981]
  132801649: 5S ribosomal RNA [K01981]
  132801650: 5S ribosomal RNA [K01981]
  132801651: 5S ribosomal RNA [K01981]
  132801652: 5S ribosomal RNA [K01981]
  132801653: 5S ribosomal RNA [K01981]
  132801654: 5S ribosomal RNA [K01981]
  132801655: 5S ribosomal RNA [K01981]
  132801656: 5S ribosomal RNA [K01981]
  132801657: 5S ribosomal RNA [K01981]
  132801658: 5S ribosomal RNA [K01981]
  132801659: 5S ribosomal RNA [K01981]
  132801660: 5S ribosomal RNA [K01981]
  132801661: 5S ribosomal RNA [K01981]
  132801662: 5S ribosomal RNA [K01981]
  132801663: 5S ribosomal RNA [K01981]
  132801664: 5S ribosomal RNA [K01981]
  132801665: 5S ribosomal RNA [K01981]
  132801666: 5S ribosomal RNA [K01981]
  132801667: 5S ribosomal RNA [K01981]
  132801668: 5S ribosomal RNA [K01981]
  132801669: 5S ribosomal RNA [K01981]
  132801670: 5S ribosomal RNA [K01981]
  132801671: 5S ribosomal RNA [K01981]
  132801672: 5S ribosomal RNA [K01981]
  132801673: 5S ribosomal RNA [K01981]
  132801674: 5S ribosomal RNA [K01981]
  132801675: 5S ribosomal RNA [K01981]
  132801676: 5S ribosomal RNA [K01981]
  132801677: 5S ribosomal RNA [K01981]
  132801678: 5S ribosomal RNA [K01981]
  132801679: 5S ribosomal RNA [K01981]
  132801680: 5S ribosomal RNA [K01981]
  132801681: 5S ribosomal RNA [K01981]
  132801682: 5S ribosomal RNA [K01981]
  132801683: 5S ribosomal RNA [K01981]
  132801684: 5S ribosomal RNA [K01981]
  132801685: 5S ribosomal RNA [K01981]
  132801686: 5S ribosomal RNA [K01981]
  132801687: 5S ribosomal RNA [K01981]
  132801688: 5S ribosomal RNA [K01981]
  132801689: 5S ribosomal RNA [K01981]
  132801690: 5S ribosomal RNA [K01981]
  132801691: 5S ribosomal RNA [K01981]
  132801692: 5S ribosomal RNA [K01981]
  132801693: 5S ribosomal RNA [K01981]
  132801694: 5S ribosomal RNA [K01981]
  132801695: 5S ribosomal RNA [K01981]
  132801696: 5S ribosomal RNA [K01981]
  132801697: 5S ribosomal RNA [K01981]
  132801698: 5S ribosomal RNA [K01981]
  132801699: 5S ribosomal RNA [K01981]
  132801700: 5S ribosomal RNA [K01981]
  132801701: 5S ribosomal RNA [K01981]
  132801702: 5S ribosomal RNA [K01981]
  132801703: 5S ribosomal RNA [K01981]
  132801704: 5S ribosomal RNA [K01981]
  132801705: 5S ribosomal RNA [K01981]
  132801706: 5S ribosomal RNA [K01981]
  132801707: 5S ribosomal RNA [K01981]
  132801708: 5S ribosomal RNA [K01981]
  132801709: 5S ribosomal RNA [K01981]
  132801710: 5S ribosomal RNA [K01981]
  132801711: 5S ribosomal RNA [K01981]
  132801712: 5S ribosomal RNA [K01981]
  132801713: 5S ribosomal RNA [K01981]
  132801714: 5S ribosomal RNA [K01981]
  132801715: 5S ribosomal RNA [K01981]
  132801716: 5S ribosomal RNA [K01981]
  132801717: 5S ribosomal RNA [K01981]
  132801718: 5S ribosomal RNA [K01981]
  132801719: 5S ribosomal RNA [K01981]
  132801720: 5S ribosomal RNA [K01981]
  132801721: 5S ribosomal RNA [K01981]
  132801722: 5S ribosomal RNA [K01981]
  132801723: 5S ribosomal RNA [K01981]
  132801724: 5S ribosomal RNA [K01981]
  132801725: 5S ribosomal RNA [K01981]
  132801726: 5S ribosomal RNA [K01981]
  132801727: 5S ribosomal RNA [K01981]
  132801728: 5S ribosomal RNA [K01981]
  132801729: 5S ribosomal RNA [K01981]
  132801730: 5S ribosomal RNA [K01981]
  132801731: 5S ribosomal RNA [K01981]
  132801732: 5S ribosomal RNA [K01981]
  132801733: 5S ribosomal RNA [K01981]
  132801734: 5S ribosomal RNA [K01981]
  132801735: 5S ribosomal RNA [K01981]
  132801736: 5S ribosomal RNA [K01981]
  132801737: 5S ribosomal RNA [K01981]
  132801738: 5S ribosomal RNA [K01981]
  132801739: 5S ribosomal RNA [K01981]
  132801740: 5S ribosomal RNA [K01981]
  132801741: 5S ribosomal RNA [K01981]
  132801742: 5S ribosomal RNA [K01981]
  132801743: 5S ribosomal RNA [K01981]
  132801744: 5S ribosomal RNA [K01981]
  132801745: 5S ribosomal RNA [K01981]
  132801747: 5S ribosomal RNA [K01981]
  132801748: 5S ribosomal RNA [K01981]
  132801749: 5S ribosomal RNA [K01981]
  132801750: 5S ribosomal RNA [K01981]
  132801751: 5S ribosomal RNA [K01981]
  132801752: 5S ribosomal RNA [K01981]
  132801753: 5S ribosomal RNA [K01981]
  132801754: 5S ribosomal RNA [K01981]
  132801755: 5S ribosomal RNA [K01981]
  132801756: 5S ribosomal RNA [K01981]
  132801757: 5S ribosomal RNA [K01981]
  132801758: 5S ribosomal RNA [K01981]
  132801759: 5S ribosomal RNA [K01981]
  132801760: 5S ribosomal RNA [K01981]
  132801761: 5S ribosomal RNA [K01981]
  132801762: 5S ribosomal RNA [K01981]
  132801763: 5S ribosomal RNA [K01981]
  132801764: 5S ribosomal RNA [K01981]
  132801765: 5S ribosomal RNA [K01981]
  132801766: 5S ribosomal RNA [K01981]
  132801767: 5S ribosomal RNA [K01981]
  132801768: 5S ribosomal RNA [K01981]
  132801769: 5S ribosomal RNA [K01981]
  132801770: 5S ribosomal RNA [K01981]
  132801771: 5S ribosomal RNA [K01981]
  132801772: 5S ribosomal RNA [K01981]
  132801773: 5S ribosomal RNA [K01981]
  132801774: 5S ribosomal RNA [K01981]
  132801775: 5S ribosomal RNA [K01981]
  132801776: 5S ribosomal RNA [K01981]
  132801777: 5S ribosomal RNA [K01981]
  132801778: 5S ribosomal RNA [K01981]
  132801779: 5S ribosomal RNA [K01981]
  132801780: 5S ribosomal RNA [K01981]
  132801781: 5S ribosomal RNA [K01981]
  132801782: 5S ribosomal RNA [K01981]
  132801783: 5S ribosomal RNA [K01981]
  132801784: 5S ribosomal RNA [K01981]
  132801785: 5S ribosomal RNA [K01981]
  132801786: 5S ribosomal RNA [K01981]
  132801787: 5S ribosomal RNA [K01981]
  132801788: 5S ribosomal RNA [K01981]
  132801789: 5S ribosomal RNA [K01981]
  132801790: 5S ribosomal RNA [K01981]
  132801791: 5S ribosomal RNA [K01981]
  132801792: 5S ribosomal RNA [K01981]
  132801793: 5S ribosomal RNA [K01981]
  132801794: 5S ribosomal RNA [K01981]
  132801795: 5S ribosomal RNA [K01981]
  132801796: 5S ribosomal RNA [K01981]
  132801797: 5S ribosomal RNA [K01981]
  132801798: 5S ribosomal RNA [K01981]
  132801799: 5S ribosomal RNA [K01981]
  132801800: 5S ribosomal RNA [K01981]
  132801801: 5S ribosomal RNA [K01981]
  132801802: 5S ribosomal RNA [K01981]
  132801803: 5S ribosomal RNA [K01981]
  132801804: 5S ribosomal RNA [K01981]
  132801805: 5S ribosomal RNA [K01981]
  132801806: 5S ribosomal RNA [K01981]
  132801807: 5S ribosomal RNA [K01981]
  132801808: 5S ribosomal RNA [K01981]
  132801809: 5S ribosomal RNA [K01981]
  132801810: 5S ribosomal RNA [K01981]
  132801811: 5S ribosomal RNA [K01981]
  132801812: 5S ribosomal RNA [K01981]
  132801813: 5S ribosomal RNA [K01981]
  132801814: 5S ribosomal RNA [K01981]
  132801815: 5S ribosomal RNA [K01981]
  132801816: 5S ribosomal RNA [K01981]
  132801817: 5S ribosomal RNA [K01981]
  132801818: 5S ribosomal RNA [K01981]
  132801819: 5S ribosomal RNA [K01981]
  132801820: 5S ribosomal RNA [K01981]
  132801821: 5S ribosomal RNA [K01981]
  132801822: 5S ribosomal RNA [K01981]
  132801823: 5S ribosomal RNA [K01981]
  132801824: 5S ribosomal RNA [K01981]
  132801825: 5S ribosomal RNA [K01981]
  132801826: 5S ribosomal RNA [K01981]
  132801827: 5S ribosomal RNA [K01981]
  132801828: 5S ribosomal RNA [K01981]
  132801829: 5S ribosomal RNA [K01981]
  132801830: 5S ribosomal RNA [K01981]
  132801831: 5S ribosomal RNA [K01981]
  132801832: 5S ribosomal RNA [K01981]
  132801833: 5S ribosomal RNA [K01981]
  132801834: 5S ribosomal RNA [K01981]
  132801835: 5S ribosomal RNA [K01981]
  132801836: 5S ribosomal RNA [K01981]
  132801837: 5S ribosomal RNA [K01981]
  132801838: 5S ribosomal RNA [K01981]
  132801839: 5S ribosomal RNA [K01981]
  132801840: 5S ribosomal RNA [K01981]
  132801841: 5S ribosomal RNA [K01981]
  132801842: 5S ribosomal RNA [K01981]
  132801843: 5S ribosomal RNA [K01981]
  132801844: 5S ribosomal RNA [K01981]
  132801845: 5S ribosomal RNA [K01981]
  132801846: 5S ribosomal RNA [K01981]
  132801847: 5S ribosomal RNA [K01981]
  132801848: 5S ribosomal RNA [K01981]
  132801849: 5S ribosomal RNA [K01981]
  132801850: 5S ribosomal RNA [K01981]
  132801851: 5S ribosomal RNA [K01981]
  132801852: 5S ribosomal RNA [K01981]
  132801853: 5S ribosomal RNA [K01981]
  132801854: 5S ribosomal RNA [K01981]
  132801855: 5S ribosomal RNA [K01981]
  132801856: 5S ribosomal RNA [K01981]
  132801857: 5S ribosomal RNA [K01981]
  132801858: 5S ribosomal RNA [K01981]
  132801859: 5S ribosomal RNA [K01981]
  132801860: 5S ribosomal RNA [K01981]
  132801861: 5S ribosomal RNA [K01981]
  132801862: 5S ribosomal RNA [K01981]
  132801863: 5S ribosomal RNA [K01981]
  132801864: 5S ribosomal RNA [K01981]
  132801865: 5S ribosomal RNA [K01981]
  132801866: 5S ribosomal RNA [K01981]
  132801867: 5S ribosomal RNA [K01981]
  132801868: 5S ribosomal RNA [K01981]
  132801869: 5S ribosomal RNA [K01981]
  132801870: 5S ribosomal RNA [K01981]
  132801871: 5S ribosomal RNA [K01981]
  132801872: 5S ribosomal RNA [K01981]
  132801873: 5S ribosomal RNA [K01981]
  132801874: 5S ribosomal RNA [K01981]
  132801875: 5S ribosomal RNA [K01981]
  132801876: 5S ribosomal RNA [K01981]
  132801877: 5S ribosomal RNA [K01981]
  132801878: 5S ribosomal RNA [K01981]
  132801879: 5S ribosomal RNA [K01981]
  132801880: 5S ribosomal RNA [K01981]
  132801881: 5S ribosomal RNA [K01981]
  132801882: 5S ribosomal RNA [K01981]
  132801883: 5S ribosomal RNA [K01981]
  132801884: 5S ribosomal RNA [K01981]
  132801885: 5S ribosomal RNA [K01981]
  132801886: 5S ribosomal RNA [K01981]
  132801887: 5S ribosomal RNA [K01981]
  132801888: 5S ribosomal RNA [K01981]
  132801889: 5S ribosomal RNA [K01981]
  132801890: 5S ribosomal RNA [K01981]
  132801891: 5S ribosomal RNA [K01981]
  132801892: 5S ribosomal RNA [K01981]
  132801893: 5S ribosomal RNA [K01981]
  132801894: 5S ribosomal RNA [K01981]
  132801895: 5S ribosomal RNA [K01981]
  132801896: 5S ribosomal RNA [K01981]
  132801897: 5S ribosomal RNA [K01981]
  132801898: 5S ribosomal RNA [K01981]
  132801899: 5S ribosomal RNA [K01981]
  132801900: 5S ribosomal RNA [K01981]
  132801901: 5S ribosomal RNA [K01981]
  132801902: 5S ribosomal RNA [K01981]
  132801903: 5S ribosomal RNA [K01981]
  132801904: 5S ribosomal RNA [K01981]
  132801905: 5S ribosomal RNA [K01981]
  132801906: 5S ribosomal RNA [K01981]
  132801907: 5S ribosomal RNA [K01981]
  132801908: 5S ribosomal RNA [K01981]
  132801909: 5S ribosomal RNA [K01981]
  132801910: 5S ribosomal RNA [K01981]
  132801911: 5S ribosomal RNA [K01981]
  132801912: 5S ribosomal RNA [K01981]
  132801913: 5S ribosomal RNA [K01981]
  132801914: 5S ribosomal RNA [K01981]
  132801915: 5S ribosomal RNA [K01981]
  132801916: 5S ribosomal RNA [K01981]
  132801917: 5S ribosomal RNA [K01981]
  132801918: 5S ribosomal RNA [K01981]
  132801919: 5S ribosomal RNA [K01981]
  132801920: 5S ribosomal RNA [K01981]
  132801921: 5S ribosomal RNA [K01981]
  132801922: 5S ribosomal RNA [K01981]
  132801923: 5S ribosomal RNA [K01981]
  132801924: 5S ribosomal RNA [K01981]
  132801925: 5S ribosomal RNA [K01981]
  132801926: 5S ribosomal RNA [K01981]
  132801927: 5S ribosomal RNA [K01981]
  132801928: 5S ribosomal RNA [K01981]
  132801929: 5S ribosomal RNA [K01981]
  132801930: 5S ribosomal RNA [K01981]
  132801931: 5S ribosomal RNA [K01981]
  132801932: 5S ribosomal RNA [K01981]
  132801933: 5S ribosomal RNA [K01981]
  132801934: 5S ribosomal RNA [K01981]
  132801935: 5S ribosomal RNA [K01981]
  132801936: 5S ribosomal RNA [K01981]
  132801937: 5S ribosomal RNA [K01981]
  132801938: 5S ribosomal RNA [K01981]
  132801939: 5S ribosomal RNA [K01981]
  132801940: 5S ribosomal RNA [K01981]
  132801941: 5S ribosomal RNA [K01981]
  132801942: 5S ribosomal RNA [K01981]
  132801943: 5S ribosomal RNA [K01981]
  132801944: 5S ribosomal RNA [K01981]
  132801945: 5S ribosomal RNA [K01981]
  132801946: 5S ribosomal RNA [K01981]
  132801947: 5S ribosomal RNA [K01981]
  132801948: 5S ribosomal RNA [K01981]
  132801949: 5S ribosomal RNA [K01981]
  132801950: 5S ribosomal RNA [K01981]
  132801951: 5S ribosomal RNA [K01981]
  132801952: 5S ribosomal RNA [K01981]
  132801953: 5S ribosomal RNA [K01981]
  132801954: 5S ribosomal RNA [K01981]
  132801955: 5S ribosomal RNA [K01981]
  132801956: 5S ribosomal RNA [K01981]
  132801957: 5S ribosomal RNA [K01981]
  132801958: 5S ribosomal RNA [K01981]
  132801959: 5S ribosomal RNA [K01981]
  132801960: 5S ribosomal RNA [K01981]
  132801961: 5S ribosomal RNA [K01981]
  132801962: 5S ribosomal RNA [K01981]
  132801963: 5S ribosomal RNA [K01981]
  132801964: 5S ribosomal RNA [K01981]
  132801965: 5S ribosomal RNA [K01981]
  132801966: 5S ribosomal RNA [K01981]
  132801967: 5S ribosomal RNA [K01981]
  132801968: 5S ribosomal RNA [K01981]
  132801969: 5S ribosomal RNA [K01981]
  132801970: 5S ribosomal RNA [K01981]
  132801971: 5S ribosomal RNA [K01981]
  132801972: 5S ribosomal RNA [K01981]
  132801973: 5S ribosomal RNA [K01981]
  132801974: 5S ribosomal RNA [K01981]
  132801975: 5S ribosomal RNA [K01981]
  132801976: 5S ribosomal RNA [K01981]
  132801977: 5S ribosomal RNA [K01981]
  132801978: 5S ribosomal RNA [K01981]
  132801979: 5S ribosomal RNA [K01981]
  132801980: 5S ribosomal RNA [K01981]
  132801981: 5S ribosomal RNA [K01981]
  132801982: 5S ribosomal RNA [K01981]
  132801983: 5S ribosomal RNA [K01981]
  132801984: 5S ribosomal RNA [K01981]
  132801985: 5S ribosomal RNA [K01981]
  132801986: 5S ribosomal RNA [K01981]
  132801987: 5S ribosomal RNA [K01981]
  132801988: 5S ribosomal RNA [K01981]
  132801989: 5S ribosomal RNA [K01981]
  132801990: 5S ribosomal RNA [K01981]
  132801991: 5S ribosomal RNA [K01981]
  132801992: 5S ribosomal RNA [K01981]
  132801993: 5S ribosomal RNA [K01981]
  132801994: 5S ribosomal RNA [K01981]
  132801995: 5S ribosomal RNA [K01981]
  132801996: 5S ribosomal RNA [K01981]
  132801997: 5S ribosomal RNA [K01981]
  132801998: 5S ribosomal RNA [K01981]
  132801999: 5S ribosomal RNA [K01981]
  132802000: 5S ribosomal RNA [K01981]
  132802001: 5S ribosomal RNA [K01981]
  132802002: 5S ribosomal RNA [K01981]
  132802003: 5S ribosomal RNA [K01981]
  132802004: 5S ribosomal RNA [K01981]
  132802005: 5S ribosomal RNA [K01981]
  132802006: 5S ribosomal RNA [K01981]
  132802007: 5S ribosomal RNA [K01981]
  132802008: 5S ribosomal RNA [K01981]
  132802009: 5S ribosomal RNA [K01981]
  132802010: 5S ribosomal RNA [K01981]
  132802011: 5S ribosomal RNA [K01981]
  132802012: 5S ribosomal RNA [K01981]
  132802013: 5S ribosomal RNA [K01981]
  132802014: 5S ribosomal RNA [K01981]
  132802015: 5S ribosomal RNA [K01981]
  132802016: 5S ribosomal RNA [K01981]
  132802017: 5S ribosomal RNA [K01981]
  132802018: 5S ribosomal RNA [K01981]
  132802019: 5S ribosomal RNA [K01981]
  132802020: 5S ribosomal RNA [K01981]
  132802021: 5S ribosomal RNA [K01981]
  132802022: 5S ribosomal RNA [K01981]
  132802023: 5S ribosomal RNA [K01981]
  132802024: 5S ribosomal RNA [K01981]
  132802025: 5S ribosomal RNA [K01981]
  132802026: 5S ribosomal RNA [K01981]
  132802027: 5S ribosomal RNA [K01981]
  132802028: 5S ribosomal RNA [K01981]
  132802029: 5S ribosomal RNA [K01981]
  132802030: 5S ribosomal RNA [K01981]
  132802031: 5S ribosomal RNA [K01981]
  132802032: 5S ribosomal RNA [K01981]
  132802033: 5S ribosomal RNA [K01981]
  132802034: 5S ribosomal RNA [K01981]
  132802035: 5S ribosomal RNA [K01981]
  132802036: 5S ribosomal RNA [K01981]
  132802037: 5S ribosomal RNA [K01981]
  132802038: 5S ribosomal RNA [K01981]
  132802039: 5S ribosomal RNA [K01981]
  132802040: 5S ribosomal RNA [K01981]
  132802041: 5S ribosomal RNA [K01981]
  132802042: 5S ribosomal RNA [K01981]
  132802043: 5S ribosomal RNA [K01981]
  132802044: 5S ribosomal RNA [K01981]
  132802045: 5S ribosomal RNA [K01981]
  132802046: 5S ribosomal RNA [K01981]
  132802047: 5S ribosomal RNA [K01981]
  132802048: 5S ribosomal RNA [K01981]
  132802049: 5S ribosomal RNA [K01981]
  132802050: 5S ribosomal RNA [K01981]
  132802051: 5S ribosomal RNA [K01981]
  132802052: 5S ribosomal RNA [K01981]
  132802053: 5S ribosomal RNA [K01981]
  132802054: 5S ribosomal RNA [K01981]
  132802055: 5S ribosomal RNA [K01981]
  132802056: 5S ribosomal RNA [K01981]
  132802057: 5S ribosomal RNA [K01981]
  132802058: 5S ribosomal RNA [K01981]
  132802059: 5S ribosomal RNA [K01981]
  132802060: 5S ribosomal RNA [K01981]
  132802061: 5S ribosomal RNA [K01981]
  132802062: 5S ribosomal RNA [K01981]
  132802063: 5S ribosomal RNA [K01981]
  132802064: 5S ribosomal RNA [K01981]
  132802065: 5S ribosomal RNA [K01981]
  132802066: 5S ribosomal RNA [K01981]
  132802067: 5S ribosomal RNA [K01981]
  132802068: 5S ribosomal RNA [K01981]
  132802069: 5S ribosomal RNA [K01981]
  132802070: 5S ribosomal RNA [K01981]
  132802071: 5S ribosomal RNA [K01981]
  132802072: 5S ribosomal RNA [K01981]
  132802073: 5S ribosomal RNA [K01981]
  132802074: 5S ribosomal RNA [K01981]
  132802075: 5S ribosomal RNA [K01981]
  132802076: 5S ribosomal RNA [K01981]
  132802077: 5S ribosomal RNA [K01981]
  132802078: 5S ribosomal RNA [K01981]
  132802079: 5S ribosomal RNA [K01981]
  132802080: 5S ribosomal RNA [K01981]
  132802081: 5S ribosomal RNA [K01981]
  132802082: 5S ribosomal RNA [K01981]
  132802083: 5S ribosomal RNA [K01981]
  132802084: 5S ribosomal RNA [K01981]
  132802085: 5S ribosomal RNA [K01981]
  132802086: 5S ribosomal RNA [K01981]
  132802087: 5S ribosomal RNA [K01981]
  132802088: 5S ribosomal RNA [K01981]
  132802089: 5S ribosomal RNA [K01981]
  132802090: 5S ribosomal RNA [K01981]
  132802091: 5S ribosomal RNA [K01981]
  132802092: 5S ribosomal RNA [K01981]
  132802093: 5S ribosomal RNA [K01981]
  132802094: 5S ribosomal RNA [K01981]
  132802095: 5S ribosomal RNA [K01981]
  132802096: 5S ribosomal RNA [K01981]
  132802097: 5S ribosomal RNA [K01981]
  132802098: 5S ribosomal RNA [K01981]
  132802099: 5S ribosomal RNA [K01981]
  132802100: 5S ribosomal RNA [K01981]
  132802101: 5S ribosomal RNA [K01981]
  132802102: 5S ribosomal RNA [K01981]
  132802103: 5S ribosomal RNA [K01981]
  132802104: 5S ribosomal RNA [K01981]
  132802105: 5S ribosomal RNA [K01981]
  132802106: 5S ribosomal RNA [K01981]
  132802107: 5S ribosomal RNA [K01981]
  132802108: 5S ribosomal RNA [K01981]
  132802109: 5S ribosomal RNA [K01981]
  132802110: 5S ribosomal RNA [K01981]
  132802111: 5S ribosomal RNA [K01981]
  132802112: 5S ribosomal RNA [K01981]
  132802113: 5S ribosomal RNA [K01981]
  132802114: 5S ribosomal RNA [K01981]
  132802115: 5S ribosomal RNA [K01981]
  132802116: 5S ribosomal RNA [K01981]
  132802117: 5S ribosomal RNA [K01981]
  132802118: 5S ribosomal RNA [K01981]
  132802119: 5S ribosomal RNA [K01981]
  132802120: 5S ribosomal RNA [K01981]
  132802121: 5S ribosomal RNA [K01981]
  132802122: 5S ribosomal RNA [K01981]
  132802123: 5S ribosomal RNA [K01981]
  132802124: 5S ribosomal RNA [K01981]
  132802125: 5S ribosomal RNA [K01981]
  132802126: 5S ribosomal RNA [K01981]
  132802127: 5S ribosomal RNA [K01981]
  132802128: 5S ribosomal RNA [K01981]
  132802129: 5S ribosomal RNA [K01981]
  132802130: 5S ribosomal RNA [K01981]
  132802131: 5S ribosomal RNA [K01981]
  132802132: 5S ribosomal RNA [K01981]
  132802133: 5S ribosomal RNA [K01981]
  132802134: 5S ribosomal RNA [K01981]
  132802135: 5S ribosomal RNA [K01981]
  132802136: 5S ribosomal RNA [K01981]
  132802137: 5S ribosomal RNA [K01981]
  132802138: 5S ribosomal RNA [K01981]
